Organism: Pseudobdellovibrio exovorus JSS. Proteins placed by automatic annotation (unreviewed entries).

Other members. Genes: A11Q_2558 (M4VU83)

Pathway: purine nucleoside salvage (purine metabolism) in Pseudobdellovibrio exovorus JSS.
